Organism: Runella aurantiaca. Proteins placed by automatic annotation (unreviewed entries).

Sub-pathway: GDP-L-fucose from GDP-alpha-D-mannose
Step 2 of 2: GDP-L-fucose synthase (EC 1.1.1.271). Genes: fcl (DVG78_03380, A0A369IE07)
  GDP-beta-L-fucose + NADP(+) = GDP-4-dehydro-alpha-D-rhamnose + NADPH + H(+) [RHEA:18885]

Pathway: GDP-L-fucose biosynthesis via de novo pathway (nucleotide-sugar biosynthesis) in Runella aurantiaca.
